Organism: Carica papaya
Source: PlantRegMap (part 3 of 3)
Method: promoter motif matches that lie in conserved elements or pass the FunTFBS conservation filter

Targets with a motif in a conserved element, continued:
evm.TU.supercontig_1.229 evm.TU.supercontig_129.72 evm.TU.supercontig_2248.1 evm.TU.supercontig_10.58 evm.TU.supercontig_249.13 evm.TU.supercontig_75.29 evm.TU.supercontig_72.29 evm.TU.supercontig_383.1 evm.TU.supercontig_3612.1 evm.TU.supercontig_178.33 evm.TU.supercontig_20.134 evm.TU.supercontig_38.67 evm.TU.supercontig_99.54 evm.TU.supercontig_18.81 evm.TU.supercontig_21.224 evm.TU.supercontig_66.112 evm.TU.supercontig_209.43 evm.TU.supercontig_608.1 evm.TU.supercontig_26.187 evm.TU.supercontig_12.73 evm.TU.supercontig_152.68 evm.TU.supercontig_72.39 evm.TU.supercontig_375.3 evm.TU.supercontig_6.286

Regulon: evm.TU.supercontig_66.19 targets
